N-acetylneuraminate metabolism in Quiscalus mexicanus

Class: Amino-sugar metabolism. Proteins placed by automatic annotation (unreviewed entries).

Member: N-acylneuraminate cytidylyltransferase (EC 2.7.7.43). Genes: Cmas (QUIMEX_R03815, A0A7L2FI99)
  an N-acylneuraminate + CTP = a CMP-N-acyl-beta-neuraminate + diphosphate [RHEA:11344]
